# RNA processing > RNA decay > exosome complex > associated co-factors > Nuclear Exosome Targeting (NEXT) activation complex > MTR4/HEN2 ATP-dependent RNA helicase

Organism: Cyanidioschyzon merolae
Source: MapMan bin assignment (Mercator4 X4, Ensembl Plants 39)

Genes assigned to this bin (1):
- CYME_CMA072C (probable nuclear exosomal RNA helicase MTR4)

Identifier: 16.8.1.2.3.1
Parent bin: RNA processing > RNA decay > exosome complex > associated co-factors > Nuclear Exosome Targeting (NEXT) activation complex
